A KEGG organism pathway
Organism: Glutamicibacter creatinolyticus (Prokaryotes > Bacteria > Actinomycetota > Glutamicibacter)
Derived from the reference map by orthology, which does not show that the pathway is active here.

[Reactions]
* L-Tyrosine <=> 3-(4-Hydroxyphenyl)pyruvate. L-Tyrosine + 2-Oxoglutarate <=> 3-(4-Hydroxyphenyl)pyruvate + L-Glutamate (R00734, EC 2.6.1.1, 2.6.1.9). Catalysed by aspartate aminotransferase: GcLGCM259_2104; histidinol-phosphate aminotransferase: hisC_1 (GcLGCM259_0897), hisC (GcLGCM259_1567), GcLGCM259_2521.
* 2-Hydroxy-5-carboxymethylmuconate semialdehyde <=> 5-Carboxymethyl-2-hydroxymuconate. 2-Hydroxy-5-carboxymethylmuconate semialdehyde + NAD+ + H2O <=> 5-Carboxymethyl-2-hydroxymuconate + NADH + H+ (R04418, EC 1.2.1.60). Catalysed by 5-carboxymethyl-2-hydroxymuconic-semialdehyde dehydrogenase: GcLGCM259_1107.
* 3,4-Dihydroxy-L-phenylalanine => Dopamine. 3,4-Dihydroxy-L-phenylalanine <=> Dopamine + CO2 (R02080, EC 4.1.1.28). Catalysed by aromatic-L-amino-acid/L-tryptophan decarboxylase: GcLGCM259_2498.
* L-Tyrosine => Tyramine. L-Tyrosine <=> Tyramine + CO2 (R00736, EC 4.1.1.28). Catalysed by aromatic-L-amino-acid/L-tryptophan decarboxylase: GcLGCM259_2498.
* Tyramine => 4-Hydroxyphenylacetaldehyde. Tyramine + H2O + Oxygen <=> 4-Hydroxyphenylacetaldehyde + Ammonia + Hydrogen peroxide (R02382, EC 1.4.3.21). Catalysed by primary-amine oxidase: GcLGCM259_2325.
* Maleylpyruvate <=> 3-Fumarylpyruvate (R03868, EC 5.2.1.4). Catalysed by maleylpyruvate isomerase: GcLGCM259_0935.
* 2-Hydroxyhepta-2,4-dienedioate => 2,4-Dihydroxyhept-2-enedioate. 2-Hydroxyhepta-2,4-dienedioate + H2O <=> 2,4-Dihydroxyhept-2-enedioate (R06897, EC 4.2.1.-). Catalysed by 2-oxo-hept-3-ene-1,7-dioate hydratase: GcLGCM259_0520.
* 2,4-Dihydroxyhept-2-enedioate => Succinate semialdehyde. Succinate semialdehyde + Pyruvate <=> 2,4-Dihydroxyhept-2-enedioate (R01647, EC 4.1.2.52). Catalysed by 4-hydroxy-2-oxoheptanedioate aldolase: GcLGCM259_0521.
* Succinate semialdehyde => Succinate. Succinate semialdehyde + NAD+ + H2O <=> Succinate + NADH + H+ (R00713, EC 1.2.1.16). Catalysed by succinate-semialdehyde dehydrogenase / glutarate-semialdehyde dehydrogenase: GcLGCM259_0627, GcLGCM259_2370, GcLGCM259_2654, GcLGCM259_2659, GcLGCM259_2819.
* Succinate semialdehyde => Succinate. Succinate semialdehyde + NADP+ + H2O <=> Succinate + NADPH + H+ (R00714, EC 1.2.1.16, 1.2.1.79). Catalysed by succinate-semialdehyde dehydrogenase / glutarate-semialdehyde dehydrogenase: GcLGCM259_0627, GcLGCM259_2370, GcLGCM259_2654, GcLGCM259_2659, GcLGCM259_2819.
* 2-Oxohept-3-enedioate => 2,4-Dihydroxyhept-2-enedioate. 2-Oxohept-3-enedioate + H2O <=> 2,4-Dihydroxyhept-2-enedioate (R04132, EC 4.2.1.-). Catalysed by 2-oxo-hept-3-ene-1,7-dioate hydratase: GcLGCM259_0520.
* Dopamine => 3,4-Dihydroxyphenylacetaldehyde. Dopamine + H2O + Oxygen <=> 3,4-Dihydroxyphenylacetaldehyde + Ammonia + Hydrogen peroxide (R04300, EC 1.4.3.21). Catalysed by primary-amine oxidase: GcLGCM259_2325.
* 3,4-Dihydroxyphenylethyleneglycol <=> 3,4-Dihydroxymandelaldehyde. 3,4-Dihydroxyphenylethyleneglycol + NAD+ <=> 3,4-Dihydroxymandelaldehyde + NADH + H+ (R04880, EC 1.1.1.1). Catalysed by alcohol dehydrogenase, propanol-preferring: GcLGCM259_0131.

[Other genes on the map]
* GcLGCM259_1109: 2-keto-4-pentenoate hydratase/2-oxohepta-3-ene-1,7-dioic acid hydratase in catechol pathway
* GcLGCM259_2442: FAA hydrolase family protein

The pathway described above: Tyrosine metabolism - Glutamicibacter creatinolyticus
KEGG pathway gcr00350
Class: Metabolism > Amino acid metabolism
